Myo-inositol degradation into D-glucuronate in Scleropages formosus

Class: Polyol metabolism. Proteins placed by automatic annotation (unreviewed entries).

Sub-pathway: D-glucuronate from myo-inositol
Step 1 of 1: inositol oxygenase (EC 1.13.99.1). Genes: miox (A0A8C9V171)
  myo-inositol + O2 = D-glucuronate + H2O + H(+) [RHEA:23696]
